Organism: Cylindrospermopsis raciborskii N8, genome GCF_018139025.1 (Cyanobacteriota); 9 of 10 orthologous groups of one pathway present.

- PyrB, Asparta (COG0540; Hte carbamoyltransferase, catalytic subunit): J9B92_RS16110 (WP_057177311.1, 333 aa)
- AllB, Dihydroorotase (COG0044; EC 3.5.2.3): J9B92_RS14890 (WP_211941912.1, 440 aa), J9B92_RS15255 (WP_057178564.1, 418 aa)
  (S)-dihydroorotate + H2O = N-carbamoyl-L-aspartate + H(+)
- PyrD, Dihydroorotate dehydrogenase (COG0167; EC 1.3.5.2): J9B92_RS00805 (WP_057177921.1, 348 aa), J9B92_RS05065 (WP_115538777.1, 379 aa)
  (S)-dihydroorotate + a quinone = orotate + a quinol
- PyrE, Orotate phosphoribosyltransferase (COG0461; EC 2.4.2.10): J9B92_RS03740 (WP_057179094.1, 476 aa), J9B92_RS13670 (WP_057178651.1, 207 aa)
  orotidine 5'-phosphate + diphosphate = orotate + 5-phospho-alpha-D-ribose 1-diphosphate
- PyrF, Orotidine-5'-phosphate decarboxylase (COG0284; EC 4.1.1.23): J9B92_RS03740 (WP_057179094.1, 476 aa), J9B92_RS11655 (WP_057178069.1, 243 aa)
  orotidine 5'-phosphate + H(+) = UMP + CO2
- Adk, Adenylate kinase (COG0563; EC 2.7.4.3): J9B92_RS04960 (WP_057177478.1, 187 aa)
  AMP + ATP = 2 ADP
- PyrH, Uridylate kinase (COG0528; EC 2.7.4.22): J9B92_RS08800 (WP_006275695.1, 242 aa)
  UMP + ATP = UDP + ADP
- Ndk, Nucleoside diphosphate kinase (COG0105; EC 2.7.4.6): J9B92_RS13335 (WP_040009052.1, 149 aa)
  (1) a ribonucleoside 5'-diphosphate + ATP = a ribonucleoside 5'-triphosphate + ADP. (2) a 2'-deoxyribonucleoside 5'-diphosphate + ATP = a 2'-deoxyribonucleoside 5'-triphosphate + ADP
- PyrG, CTP synthase (UTP-ammonia lyase) (COG0504; EC 6.3.4.2): J9B92_RS17005 (WP_211941999.1, 548 aa)
  UTP + L-glutamine + ATP + H2O = CTP + L-glutamate + ADP + phosphate + 2 H(+)
Not found in this genome: PyrC (COG0418)

Pathway or system: Pyrimidine biosynthesis.
